Iron-sulfur cluster biosynthesis in Sugiyamaella lignohabitans

Class: Cofactor biosynthesis. Proteins placed by automatic annotation (unreviewed entries).

Other members. Genes: ISU1 (AWJ20_5034, A0A167EH57)
